Lysine degradation I

Organism: Daucus carota
Source: Plant Reactome R-DCA-1119446; GO: L-lysine catabolic process (GO:0019477)

Inferred computationally, by protein orthology, from the curated rice pathway; names of forms and residue numbers follow that pathway's proteins.

Parent pathway: Amino acid catabolism

Steps:

Step 1. Lysine decarboxylase
Inputs: L-Lys
Outputs: CO2 + cadaverine
Location: cytosol
Enzyme or catalyst: LOC108224329, lysine decarboxylase activity (EC 4.1.1.18)
Where:
  L-Lys = L-lysinium(1+)

Participating genes (1): LOC108224329